Organism: Zea mays CML247
Source: MaizeGDB_E2P2_CML247 E2P2 pathway table (computationally predicted pathway/genome database)

Reaction steps:
1. H+ + pyruvate => acetaldehyde + CO2 (EC 4.1.1.1)
   enzyme: pyruvate decarboxylase, encoded by Zm00023ab014500, Zm00023ab181630, Zm00023ab341040, Zm00023ab346270, Zm00023ab362580

Genes (5): Zm00023ab014500, Zm00023ab181630, Zm00023ab341040, Zm00023ab346270, Zm00023ab362580

This is the pathway acetaldehyde biosynthesis II

Identifier: PWY-6330
Synonyms: PDH-bypass; ligt-dark transition acetaldehyde biosynthesis
Pathway class: Acetaldehyde Biosynthesis; Phytoalexin Biosynthesis
Expected taxonomic range: Viridiplantae
Expected taxonomic range: Viridiplantae
References: PMID 19698964, 16666209, 16665586, 19538397

Summary (from the reference record of this pathway):
Acetaldehyde is one of the products that are released by plants into the atmosphere. This compound is reactive and of immense interest to atmospheric chemists, who are not able to account for large amounts of biogenic acetaldehyde [PMID 19538397]. Two models that explain the biosynthesis of acetaldehyde have been proposed. According to the model depicted here, which is related to light-dark transition, acetaldehyde is produced as a correction for imbalance in the cytosolic and mitochondrial pyruvate concentrations. This pathway premises on the hypothesis that the acetaldehyde is synthesized in the leaf itself by the action of tissue localized pyruvate decarboxylase, which is usually present in the leaf veins and petioles [PMID 19698964]. This pathway is similar to the (pyruvate dehydrogenase) PDH-bypass pathway for acetaldehyde that has been studied in the context of pollen development.
